Cell wall organisation > cutin and suberin > cuticular lipid formation > alkane-forming pathway > CER1-CER3 alkane-forming complex
Aegilops tauschii, MapMan bin assignment (PLAZA 5.0)

Identifier: 21.9.1.7.1
Parent bin: Cell wall organisation > cutin and suberin > cuticular lipid formation > alkane-forming pathway
Child terms with annotated genes: Cell wall organisation > cutin and suberin > cuticular lipid formation > alkane-forming pathway > CER1-CER3 alkane-forming complex > aldehyde decarbonylase component CER1 (4); Cell wall organisation > cutin and suberin > cuticular lipid formation > alkane-forming pathway > CER1-CER3 alkane-forming complex > aldehyde-generating component CER3 (3); Cell wall organisation > cutin and suberin > cuticular lipid formation > alkane-forming pathway > CER1-CER3 alkane-forming complex > electron supply module (6)

Cell wall organisation > cutin and suberin > cuticular lipid formation > alkane-forming pathway > CER1-CER3 alkane-forming complex > aldehyde decarbonylase component CER1 (4):
- AET7Gv20273200
- AET1Gv20382100
- AET6Gv20940500
- AET6Gv20596600

Cell wall organisation > cutin and suberin > cuticular lipid formation > alkane-forming pathway > CER1-CER3 alkane-forming complex > aldehyde-generating component CER3 (3):
- AET5Gv20532200
- AET6Gv20385300
- AET7Gv21227400

Cell wall organisation > cutin and suberin > cuticular lipid formation > alkane-forming pathway > CER1-CER3 alkane-forming complex > electron supply module (6):
- AET5Gv20367000
- AET6Gv20627300
- AET3Gv20767400
- AET3Gv21225500
- AET1Gv20725500
- AET7Gv21055300
